External stimuli response > light > UV-A/blue light > cryptochrome-mediated photoperception > transcriptional regulator (CIB)
Phyllostachys edulis, MapMan bin assignment (PLAZA 5.0)

Identifier: 26.1.2.1.2
Parent bin: External stimuli response > light > UV-A/blue light > cryptochrome-mediated photoperception

Genes assigned to this bin (40):
PH02Gene07105, PH02Gene22034, PH02Gene05727, PH02Gene44452, PH02Gene04905, PH02Gene15769, PH02Gene07652, PH02Gene21913, PH02Gene40037, PH02Gene07417, PH02Gene26398, PH02Gene15374, PH02Gene23611, PH02Gene25730, PH02Gene25664, PH02Gene42753, PH02Gene23890, PH02Gene18860, PH02Gene25847, PH02Gene37241, PH02Gene27646, PH02Gene36194, PH02Gene21534, PH02Gene23616, PH02Gene15974,
PH02Gene01255, PH02Gene05952, PH02Gene08636, PH02Gene19156, PH02Gene23919, PH02Gene51186, PH02Gene07137, PH02Gene12659, PH02Gene10314, PH02Gene23610, PH02Gene11502, PH02Gene30779, PH02Gene04678, PH02Gene26739, PH02Gene21949
